A KEGG organism pathway
Organism: Corynebacterium heidelbergense (Prokaryotes > Bacteria > Actinomycetota > Corynebacterium)
Genes are placed on KEGG's reference pathway by orthology. The organism may not use every step.

## Genes
  lytC (CHEID_10465): N-acetylmuramoyl-L-alanine amidase LytC precursor [K01448; EC 3.5.1.28]
  ppiA (CHEID_00135): Peptidyl-prolyl cis-trans isomerase A [K03767; EC 5.2.1.8]

This pathway is Cationic antimicrobial peptide (CAMP) resistance - Corynebacterium heidelbergense.
KEGG pathway chei01503
Class: Human Diseases > Drug resistance: antimicrobial

Cationic antimicrobial peptides (CAMPs) play an important role in host defense against microbial infection and are key components of the innate immune response. These are found among all classes of life ranging from prokaryotes to humans. In addition to the natural peptides, thousands of synthetic variants have been produced. CAMPs weaken the integrity of the bacterial inner and outer membranes and subsequently kill bacterial cells. On the other hand, bacteria have developed a number of mechanisms against CAMPs. These resistance mechanisms include decreased affinity to CAMPs by substitution of anionic cell surface constituents with cationic molecules; biosynthesis and crosslinking of cell envelope components; external trapping mechanisms that bind or neutralize the CAMPs by direct secretion of proteins, or the release of CAMPs binding molecules from the host cell surface; membrane efflux pumps; and production of peptidases.
